Organism: Lotus japonicus
Source: MapMan bin assignment (PLAZA 5.0)

Photosystem II (122):
Lj4g0013306, Lj3g0027497, LjContig00318g0008472, Lj3g0020337, Lj1g0027383, LjContig00222g0026492, Lj1g0021647, Lj5g0023109, Lj6g0007818, Lj1g0012573, Lj3g0024041, Lj6g0008245, LjContig00318g0018353, Lj3g0001000, Lj6g0017703, Lj2g0007356, Lj2g0012173, LjContig00103g0024207, Lj1g0017748, Lj2g0011165, Lj2g0000040, Lj3g0027589, Lj3g0023284, Lj4g0016816, Lj3g0019333,
Lj5g0024964, Lj2g0019756, Lj5g0006935, Lj1g0019401, Lj2g0028184, Lj4g0019824, Lj3g0005863, Lj6g0010859, Lj6g0003994, Lj4g0010072, Lj1g0002097, Lj2g0008610, Lj3g0023579, Lj1g0025916, Lj5g0000296, LjContig00318g0016009, Lj1g0014887, LjContig00489g0024629, Lj6g0020294, Lj3g0005364, Lj6g0007493, Lj4g0019685, Lj2g0016806, Lj4g0025815, Lj1g0017276,
Lj4g0026870, Lj3g0019221, Lj1g0020326, Lj1g0027366, Lj2g0021561, Lj6g0014292, Lj6g0018697, Lj4g0023884, Lj3g0004618, Lj3g0027459, Lj1g0010545, LjContig00081g0007840, Lj4g0019449, Lj3g0011179, Lj5g0012474, Lj6g0013057, LjContig00489g0017505, Lj3g0005938, Lj2g0003070, LjContig00318g0015447, Lj1g0014721, Lj2g0001193, Lj5g0017558, Lj3g0019499, Lj5g0017261,
Lj4g0011166, Lj1g0000266, Lj3g0024544, Lj1g0018442, Lj3g0016008, Lj3g0024765, Lj2g0015067, Lj3g0019605, LjContig00049g0021127, Lj4g0005740, Lj3g0003624, Lj5g0010768, Lj1g0027416, Lj1g0000789, LjContig00318g0024148, Lj4g0021830, Lj1g0016212, Lj4g0014254, LjContig00318g0000610, Lj3g0020095, LjContig00319g0006223, Lj5g0001887, Lj2g0016937, Lj4g0023069, Lj3g0001792,
Lj1g0012131, Lj3g0013026, Lj5g0019555, Lj3g0011478, Lj6g0010355, Lj1g0015745, LjContig00489g0019208, Lj1g0006399, Lj3g0017119, LjContig00318g0025709, LjContig00308g0005180, Lj3g0012482, Lj2g0022623, Lj2g0026694, Lj3g0011659, Lj1g0018306, Lj3g0002366, Lj4g0006017, Lj1g0021907, Lj1g0018635, LjContig00319g0024255, Lj5g0006015

Cytochrome b6/f complex (23):
Lj1g0009632, Lj1g0026402, Lj2g0005971, Lj2g0007665, Lj2g0018338, Lj2g0024281, Lj2g0026299, Lj3g0001925, Lj3g0005468, Lj3g0005966, Lj3g0014273, Lj4g0002555, Lj4g0016789, Lj5g0002504, Lj5g0025918, Lj6g0009752, LjContig00318g0016013, LjContig00318g0018353, LjContig00318g0021446, LjContig00318g0023250, LjContig00319g0017313, LjContig00319g0022083, LjContig00319g0026028

Cytb6/f to PS-I electron carriers (2):
Lj1g0015317, Lj4g0002757

Photosystem I (28):
LjContig00318g0023250, Lj1g0022024, LjContig00318g0020224, Lj1g0015817, LjContig00489g0010648, Lj3g0000125, Lj4g0001203, Lj1g0028151, Lj4g0016411, Lj1g0024625, Lj5g0027866, Lj1g0025178, LjContig00318g0003161, Lj3g0007041, LjContig00318g0022419, Lj3g0027363, Lj2g0018741, Lj2g0016022, Lj1g0019381, Lj2g0018435, Lj2g0014864, Lj5g0000123, Lj5g0026666, Lj6g0012734, Lj6g0008733,
Lj3g0012525, LjContig00318g0012369, Lj5g0010961

Linear electron flow (11):
Lj1g0028158, Lj3g0011788, Lj3g0013404, Lj1g0026899, LjContig00408g0008879, Lj3g0001091, Lj3g0001588, Lj4g0008037, Lj4g0026452, Lj6g0018866, Lj4g0025027

Cyclic electron flow (3):
Lj2g0000892, Lj4g0003870, Lj6g0012692

Chlororespiration (52):
Lj6g0006010, Lj3g0025915, Lj3g0023835, Lj1g0023757, Lj3g0026365, Lj3g0010948, Lj2g0021700, LjContig00318g0022363, Lj6g0026798, Lj1g0007284, Lj2g0018565, Lj4g0017078, Lj2g0022739, LjContig00319g0019672, Lj6g0018389, Lj1g0010451, Lj5g0008795, Lj3g0021556, LjContig00319g0009462, Lj6g0001594, Lj5g0017951, Lj2g0006863, Lj3g0006688, Lj5g0022624, Lj2g0002855,
Lj3g0018755, LjContig00318g0024402, Lj4g0016169, LjContig00319g0005103, Lj6g0001809, Lj4g0009095, Lj3g0010338, Lj1g0003243, Lj1g0016732, LjContig00319g0019579, LjContig00489g0003974, LjContig00318g0022534, Lj4g0004831, Lj4g0025955, LjContig00318g0006081, Lj4g0028091, Lj6g0018145, LjContig00470g0006150, Lj2g0002665, Lj3g0025244, LjContig00318g0025596, Lj1g0002247, LjContig00318g0007609, LjContig00319g0004717, LjContig00238g0017909,
Lj3g0018342, LjContig00318g0010147

ATP synthase complex (17):
Lj3g0017018, LjContig00489g0001571, LjContig00318g0021444, Lj4g0014307, LjContig00318g0012400, Lj1g0002081, LjContig00489g0021854, Lj2g0012161, LjContig00318g0005889, LjContig00489g0003457, LjContig00318g0027021, Lj1g0026662, Lj6g0003698, Lj3g0015335, Lj6g0002508, LjContig00318g0018562, Lj4g0003489

MapMan bin: Photosynthesis > photophosphorylation
Identifier: 1.1
Parent bin: Photosynthesis
Child terms with annotated genes: Photosynthesis > photophosphorylation > photosystem II (122); Photosynthesis > photophosphorylation > cytochrome b6/f complex (23); Photosynthesis > photophosphorylation > Cytb6/f to PS-I electron carriers (2); Photosynthesis > photophosphorylation > photosystem I (28); Photosynthesis > photophosphorylation > linear electron flow (11); Photosynthesis > photophosphorylation > cyclic electron flow (3); Photosynthesis > photophosphorylation > chlororespiration (52); Photosynthesis > photophosphorylation > ATP synthase complex (17)
